Phosphatidylglycerol biosynthesis in Paramixta manurensis

Class: Phospholipid metabolism. Proteins placed by automatic annotation (unreviewed entries).

Sub-pathway: phosphatidylglycerol from CDP-diacylglycerol
Step 1 of 2: CDP-diacylglycerol--glycerol-3-phosphate 1-phosphatidyltransferase (EC 2.7.8.5). Genes: pgsA (PMPD1_1721, A0A6M8UCP2)
  a CDP-1,2-diacyl-sn-glycerol + sn-glycerol 3-phosphate = a 1,2-diacyl-sn-glycero-3-phospho-(1'-sn-glycero-3'-phosphate) + CMP + H(+) [RHEA:12593]
Step 2 of 2: phosphatidylglycerophosphatase (EC 3.1.3.27). Genes: PMPD1_1188 (A0A6M8UL56)
  a 1,2-diacyl-sn-glycero-3-phospho-(1'-sn-glycero-3'-phosphate) + H2O = a 1,2-diacyl-sn-glycero-3-phospho-(1'-sn-glycerol) + phosphate [RHEA:33751]
